Pathway: Metabolism of xenobiotics by cytochrome P450 - Trachymyrmex cornetzi
KEGG pathway tcz00980
Organism: Trachymyrmex cornetzi (Eukaryotes > Animals > Insects > Hymenoptera)
Projected from a reference pathway through KEGG orthologs, so not all of it need apply to this organism.
Only part of this genome's gene assignments is listed here.
Class: Metabolism > Xenobiotics biodegradation and metabolism

## Reactions
- 1,2-Dihydronaphthalene-1,2-diol => Naphthalene-1,2-diol. 1,2-Dihydronaphthalene-1,2-diol + NADP+ <=> Naphthalene-1,2-diol + NADPH + H+ (R07015, EC 1.3.1.20). Catalysed by dihydrodiol dehydrogenase / D-xylose 1-dehydrogenase (NADP): 108767343.
- Chloral hydrate => Trichloroacetate. Chloral hydrate + NAD+ <=> Trichloroacetate + NADH + H+ (R07104, EC 1.2.1.5). Catalysed by aldehyde dehydrogenase (NAD(P)+): Aldh-III (108762078).
- Chloral hydrate => Trichloroethanol. Chloral hydrate + NADH + H+ <=> Trichloroethanol + NAD+ + H2O (R07105, EC 1.1.1.1). Catalysed by S-(hydroxymethyl)glutathione dehydrogenase / alcohol dehydrogenase: Fdh (108762750).
- Trichloroethanol <=> Trichloroethanol glucuronide. Trichloroethanol + UDP-glucuronate <=> Trichloroethanol glucuronide + UDP (R07106, EC 2.4.1.17). Catalysed by glucuronosyltransferase: 108760513.
- Links 4-(Methylnitrosamino)-1-(3-pyridyl)-1-butanol and 4-(Methylnitrosamino)-1-(3-pyridyl)-1-butanol glucuronide. 4-(Methylnitrosamino)-1-(3-pyridyl)-1-butanol + UDP-glucuronate <=> 4-(Methylnitrosamino)-1-(3-pyridyl)-1-butanol glucuronide + UDP (R09426, EC 2.4.1.17). Catalysed by glucuronosyltransferase: 108760513.
- Links 4-(Methylnitrosamino)-1-(3-pyridyl)-1-butanol and NNAL-N-glucuronide. 4-(Methylnitrosamino)-1-(3-pyridyl)-1-butanol + UDP-glucuronate <=> NNAL-N-glucuronide + UDP (R09427, EC 2.4.1.17). Catalysed by glucuronosyltransferase: 108760513.
